Protein lipoylation via endogenous pathway in Streptomyces radiopugnans

Class: Protein modification. Proteins placed by automatic annotation (unreviewed entries).

Sub-pathway: protein N(6)-(lipoyl)lysine from octanoyl-[acyl-carrier-protein]
Step 1 of 2: lipoyl(octanoyl) transferase (EC 2.3.1.181). Genes: lipB (SAMN05216481_101647, A0A1H8ZPP6)
  octanoyl-[ACP] + L-lysyl-[protein] = N(6)-octanoyl-L-lysyl-[protein] + holo-[ACP] + H(+) [RHEA:17665]
Step 2 of 2: lipoyl synthase (EC 2.8.1.8). Genes: lipA (SAMN05216481_101646, A0A1H8ZP80)
  [[Fe-S] cluster scaffold protein carrying a second [4Fe-4S](2+) cluster] + N(6)-octanoyl-L-lysyl-[protein] + 2 oxidized [2Fe-2S]-[ferredoxin] + 2 S-adenosyl-L-methionine + 4 H(+) = [[Fe-S] cluster scaffold protein] + N(6)-[(R)-dihydrolipoyl]-L-lysyl-[protein] + 4 Fe(3+) + 2 hydrogen sulfide + 2 5'-deoxyadenosine + 2 L-methionine + 2 reduced [2Fe-2S]-[ferredoxin] [RHEA:16585]
